1-deoxy-D-xylulose 5-phosphate biosynthesis in Flavimobilis soli

Class: Metabolic intermediate biosynthesis. Proteins placed by automatic annotation (unreviewed entries).

Sub-pathway: 1-deoxy-D-xylulose 5-phosphate from D-glyceraldehyde 3-phosphate and pyruvate
Step 1 of 1: 1-deoxy-D-xylulose-5-phosphate synthase (EC 2.2.1.7). Genes: dxs (ATL41_0211, A0A2A9E8Z3)
  D-glyceraldehyde 3-phosphate + pyruvate + H(+) = 1-deoxy-D-xylulose 5-phosphate + CO2 [RHEA:12605]
